L-threonine degradation via oxydo-reductase pathway in Mangrovibacter phragmitis

Class: Amino-acid degradation. Proteins placed by automatic annotation (unreviewed entries).

Sub-pathway: glycine from L-threonine
Step 1 of 2: L-threonine 3-dehydrogenase (EC 1.1.1.103). Genes: tdh (A9B99_19500, A0A1B7L6N0)
  L-threonine + NAD(+) = (2S)-2-amino-3-oxobutanoate + NADH + H(+) [RHEA:13161]
Step 2 of 2: glycine C-acetyltransferase (EC 2.3.1.29). Genes: kbl (A9B99_19505, A0A1B7L643)
  glycine + acetyl-CoA = (2S)-2-amino-3-oxobutanoate + CoA [RHEA:20736]
